Nicotinate and nicotinamide metabolism in Staphylococcus croceilyticus
Subsystem of 319942.14 (emmamglass/ProbioticsAndWomensHealth), a genome-scale metabolic model of Staphylococcus croceilyticus. It holds 16 reactions and 19 genes.
The model file names no subsystems; reactions are grouped by the subsystem or pathway that their identifiers have in BiGG, VMH, KEGG or MetaCyc, so a group may be only a fragment of its pathway.
Gene identifiers with a prefix, such as saga:M5M_19155, appear to be sequence matches in KEGG and can belong to other species.

reaction | equation | compartment | EC | gene rule | PMID
Quinolinate Synthase | Iminoaspartate + Glycerone-phosphate → Quinolinate + 2 H2O + Phosphate + H+ | cytosol | 2.5.1.72 | saga:M5M_19155 | -
NAD diphosphatase | H2O + NAD → AMP + 2 H+ + Nicotinamide ribonucleotide | cytosol | 3.6.1.22, 3.6.1.9 | cug:C1N91_03625 or chg:AXF12_07005 | -
Nicotinamide-D-ribonucleotide amidohydrolase | Nicotinamide ribonucleotide + H2O ⇌ Nicotinate ribonucleotide + NH3 | cytosol | 3.5.1.42 | shh:ShL2_01563 | -
Atp:Nicotinamide-Nucleotide Adenylyltransferase, Nucleus | ATP + Nicotinate ribonucleotide → Deamido-NAD + PPi | cytosol | 2.7.7.1, 2.7.7.18 | clt:CM240_1495 or mul:MUL_3692 or sha:SH1321 or smf:Smon_0517 | -
Deamino-NAD+ nucleotidohydrolase | H2O + Deamido-NAD ⇌ AMP + 2 H+ + Nicotinate ribonucleotide | cytosol | 3.6.1.22, 3.6.1.9 | cug:C1N91_03625 or chg:AXF12_07005 | -
Nicotinate D-ribonucleotide phosphohydrolase | H2O + Nicotinate ribonucleotide → Phosphate + Nicotinate D-ribonucleoside | cytosol | 3.1.3.5 | hyz:AXW84_04670 or sdp:NCTC12225_02140 or bpus:UP12_04735 | -
Nicotinate D-ribonucleoside:orthophosphate ribosyltransferase | Nicotinate D-ribonucleoside + Phosphate ⇌ Niacin + H+ + Ribose 1-phosphate | cytosol | 2.4.2.1 | scap:AYP1020_1328 | -
Nicotinate Phosphoribosyltransferase | PPi + Nicotinate ribonucleotide ⇌ PRPP + Niacin | cytosol | 2.4.2.11 | aaxa:NCTC10138_01451 or shh:ShL2_00927 | -
Nicotinamidase | H2O + Nicotinamide ⇌ NH3 + Niacin | cytosol | 3.5.1.19, 3.5.1.4 | tep:TepRe1_1603 | -
N-Ribosylnicotinamide:orthophosphate ribosyltransferase | Phosphate + N-Ribosylnicotinamide ⇌ H+ + Nicotinamide + Ribose 1-phosphate | cytosol | 2.4.2.1 | scap:AYP1020_1328 | -
Nad(+) Synthetase | ATP + NH3 + Deamido-NAD → NAD + PPi + AMP + 2 H+ | cytosol | 6.3.1.5, 6.3.5.1 | scap:AYP1020_1189 | -
Atp:Nicotinamide-Nucleotide Adenylyltransferase, Nucleus | ATP + Nicotinamide ribonucleotide ⇌ NAD + PPi | cytosol | 2.7.7.1, 2.7.7.18 | clt:CM240_1495 or mul:MUL_3692 or sha:SH1321 or smf:Smon_0517 | -
Nicotinamide ribonucleotide phosphohydrolase | H2O + Nicotinamide ribonucleotide ⇌ Phosphate + N-Ribosylnicotinamide | cytosol | 3.1.3.5 | hyz:AXW84_04670 or sdp:NCTC12225_02140 or bpus:UP12_04735 | -
N-ribosylnicotinamide ribohydrolase | N-Ribosylnicotinamide + H2O → Nicotinamide + beta-D-Ribofuranose + H+ | cytosol | 3.2.2.-, 3.2.2.1 | ppe:PEPE_0161 or sha:SH0769 | -
ATP:N-ribosylnicotinamide 5'-phosphotransferase | ATP + N-Ribosylnicotinamide ⇌ ADP + H+ + Nicotinamide ribonucleotide | cytosol | 2.7.1.22 | smf:Smon_0517 | -
Rxnbwi-19.X | ATP + NAD ⇌ NADP + ADP + H+ | cytosol | 2.7.1.23 | ser:SERP0587 | -